A KEGG organism pathway
Organism: Dermochelys coriacea (leatherback sea turtle) (Eukaryotes > Animals > Reptiles > Testudines)
Derived from the reference map by orthology, which does not show that the pathway is active here.

[Reaction sequence 1]
1. Uracil <=> 5,6-Dihydrouracil. 5,6-Dihydrouracil + NADP+ <=> Uracil + NADPH + H+ (R00978, EC 1.3.1.2). Catalysed by dihydropyrimidine dehydrogenase (NADP+): DPYD (119860746).
2. 5,6-Dihydrouracil <=> 3-Ureidopropionate. 5,6-Dihydrouracil + H2O <=> 3-Ureidopropionate (R02269, EC 3.5.2.2). Catalysed by dihydropyrimidinase: DPYS (119851955).
3. 3-Ureidopropionate <=> beta-Alanine. 3-Ureidopropionate + H2O <=> beta-Alanine + CO2 + Ammonia (R00905, EC 3.5.1.6). Catalysed by beta-ureidopropionase: UPB1 (119843532).
4. New starting compound: Thymine => (R)-5,6-Dihydrothymine. (R)-5,6-Dihydrothymine + NADP+ <=> Thymine + NADPH + H+ (R01415, EC 1.3.1.2). Catalysed by dihydropyrimidine dehydrogenase (NADP+): DPYD.
5. (R)-5,6-Dihydrothymine => (R)-3-Ureidoisobutyrate. (R)-5,6-Dihydrothymine + H2O <=> (R)-3-Ureidoisobutyrate (R03055, EC 3.5.2.2). Catalysed by dihydropyrimidinase: DPYS.
6. (R)-3-Ureidoisobutyrate => (R)-3-Amino-2-methylpropanoate. (R)-3-Ureidoisobutyrate + H2O <=> (R)-3-Amino-2-methylpropanoate + CO2 + Ammonia (R04666, EC 3.5.1.6). Catalysed by beta-ureidopropionase: UPB1.

[Reaction sequence 2 (genes listed for only part of it)]
1. Propanoyl-CoA <=> Propenoyl-CoA. Electron-transferring flavoprotein + Propanoyl-CoA <=> Reduced electron-transferring flavoprotein + Propenoyl-CoA (R04432, EC 1.3.8.1). Catalysed by butyryl-CoA dehydrogenase: ACADS (119843499). Alternatively: Propanoyl-CoA + Oxygen <=> Propenoyl-CoA + Hydrogen peroxide (R12356, EC 1.3.3.6). Catalysed by acyl-CoA oxidase: ACOX1 (119842730), ACOX3 (119854519).
2. Propenoyl-CoA <=> 3-Hydroxypropionyl-CoA. 3-Hydroxypropionyl-CoA <=> Propenoyl-CoA + H2O (R03045, EC 4.2.1.17). Catalysed by enoyl-CoA hydratase: ECHS1 (119858662); enoyl-CoA hydratase / 3-hydroxyacyl-CoA dehydrogenase / 3,2-trans-enoyl-CoA isomerase: EHHADH (119861746); enoyl-CoA hydratase / long-chain 3-hydroxyacyl-CoA dehydrogenase: HADHA (119852599).
3. 3-Hydroxypropionyl-CoA <=> 3-Hydroxypropanoate. 3-Hydroxypropanoate + CoA <=> 3-Hydroxypropionyl-CoA + H2O (R03158, EC 3.1.2.4). Catalysed by 3-hydroxyisobutyryl-CoA hydrolase: HIBCH (119863261).
4. 3-Hydroxypropanoate <=> 3-Oxopropanoate. Reaction R01608. No gene is listed for this step.
5. 3-Oxopropanoate => Acetyl-CoA. 3-Oxopropanoate + CoA + NAD+ <=> Acetyl-CoA + CO2 + NADH + H+ (R00705, EC 1.2.1.18, 1.2.1.27). Catalysed by malonate-semialdehyde dehydrogenase (acetylating) / methylmalonate-semialdehyde dehydrogenase: ALDH6A1 (119857462). Alternatively: 3-Oxopropanoate + CoA + NADP+ <=> Acetyl-CoA + CO2 + NADPH + H+ (R00706, EC 1.2.1.18). Catalysed by malonate-semialdehyde dehydrogenase (acetylating) / methylmalonate-semialdehyde dehydrogenase: ALDH6A1.

[Further reactions]
  beta-Alanine <=> 3-Oxopropanoate. beta-Alanine + 2-Oxoglutarate <=> 3-Oxopropanoate + L-Glutamate (R00908, EC 2.6.1.19). Catalysed by 4-aminobutyrate aminotransferase / (S)-3-amino-2-methylpropionate transaminase: ABAT (119862765).
  beta-Alanine <=> beta-Alanyl-L-lysine. ATP + L-Lysine + beta-Alanine <=> ADP + Orthophosphate + beta-Alanyl-L-lysine (R00910, EC 6.3.2.11). Catalysed by carnosine synthase: CARNS1 (119857796).
  beta-Alanine => beta-Alanyl-L-arginine. ATP + L-Arginine + beta-Alanine <=> ADP + Orthophosphate + beta-Alanyl-L-arginine (R00912, EC 6.3.2.11). Catalysed by carnosine synthase: CARNS1.
  beta-Alanine => Carnosine. ATP + L-Histidine + beta-Alanine <=> ADP + Orthophosphate + Carnosine (R01164, EC 6.3.2.11). Catalysed by carnosine synthase: CARNS1.
  Carnosine => beta-Alanine + L-Histidine. Carnosine + H2O <=> beta-Alanine + L-Histidine (R01166, EC 3.4.13.18, 3.4.13.20). Catalysed by beta-Ala-His dipeptidase: CNDP1 (119851305); cytosolic nonspecific dipeptidase: CNDP2 (119851962).
  beta-Alanine => beta-Alanyl-N(pi)-methyl-L-histidine. ATP + N(pi)-Methyl-L-histidine + beta-Alanine <=> ADP + Orthophosphate + beta-Alanyl-N(pi)-methyl-L-histidine (R03286, EC 6.3.2.11). Catalysed by carnosine synthase: CARNS1.
  beta-Alanyl-N(pi)-methyl-L-histidine => beta-Alanine. beta-Alanyl-N(pi)-methyl-L-histidine + H2O <=> beta-Alanine + N(pi)-Methyl-L-histidine (R03288, EC 3.4.13.20). Catalysed by beta-Ala-His dipeptidase: CNDP1.
  L-Aspartate => beta-Alanine. L-Aspartate <=> beta-Alanine + CO2 (R00489, EC 4.1.1.11, 4.1.1.15). Catalysed by glutamate decarboxylase: GAD2 (119850766), 119851181, GAD1 (119863475); sulfinoalanine decarboxylase / aspartate 1-decarboxylase: CSAD (119845703), GADL1 (119851838).
  Malonyl-CoA => Acetyl-CoA. Malonyl-CoA <=> Acetyl-CoA + CO2 (R00233, EC 4.1.1.9). Catalysed by malonyl-CoA decarboxylase: MLYCD (119840981).
  Spermine => Spermidine + 3-Aminopropanal. Spermine + Oxygen + H2O <=> Spermidine + 3-Aminopropanal + Hydrogen peroxide (R09076, EC 1.5.3.16). Catalysed by spermine oxidase: SMOX (119854860).
  3-Aminopropanal => beta-Alanine. 3-Aminopropanal + NAD+ + H2O <=> beta-Alanine + NADH + H+ (R00904, EC 1.2.1.3, 1.2.1.5). Catalysed by aldehyde dehydrogenase (NAD+): ALDH2 (119843761), ALDH3A2 (119844509), ALDH16A1 (119847241); aldehyde dehydrogenase (NAD(P)+): 119857218, ALDH3B1 (119857672); aldehyde dehydrogenase family 9 member A1: ALDH9A1 (119859999); aldehyde dehydrogenase family 7 member A1: ALDH7A1 (119855754).
  4-Aminobutyraldehyde => 4-Aminobutanoate. 4-Aminobutyraldehyde + NAD+ + H2O <=> 4-Aminobutanoate + NADH + H+ (R02549, EC 1.2.1.3). Catalysed by aldehyde dehydrogenase (NAD+): ALDH2, ALDH3A2, ALDH16A1; aldehyde dehydrogenase family 9 member A1: ALDH9A1; aldehyde dehydrogenase family 7 member A1: ALDH7A1.
  1,3-Diaminopropane => 3-Aminopropanal. 1,3-Diaminopropane + Oxygen + H2O <=> 3-Aminopropanal + Ammonia + Hydrogen peroxide (R03139, EC 1.4.3.21). Catalysed by primary-amine oxidase: AOC3 (119848913), 119848914.

This pathway is beta-Alanine metabolism - Dermochelys coriacea (leatherback sea turtle).
KEGG pathway dcc00410
Class: Metabolism > Metabolism of other amino acids

[Modules complete in this genome]
  Pyrimidine degradation, uracil => beta-alanine, thymine => 3-aminoisobutanoate (M00046)
